Pathway: Arginine biosynthesis - Prevotella intermedia
KEGG pathway pit00220
Organism: Prevotella intermedia (Prokaryotes > Bacteria > Bacteroidota > Prevotella)
The steps and any description are KEGG's general ones. This genome's genes are matched to them by orthology.
Class: Metabolism > Amino acid metabolism

[Reactions]
  Ammonia => L-Glutamine. ATP + L-Glutamate + Ammonia <=> ADP + Orthophosphate + L-Glutamine (R00253, EC 6.3.1.2). Catalysed by glutamine synthetase: PIN17_A0326.
  L-Glutamine => Carbamoyl phosphate. 2 ATP + L-Glutamine + HCO3- + H2O <=> 2 ADP + Orthophosphate + L-Glutamate + Carbamoyl phosphate (R00575, EC 6.3.5.5). Catalysed by carbamoyl-phosphate synthase large subunit: carB (PIN17_A1327); carbamoyl-phosphate synthase small subunit: carA (PIN17_A1328).
  L-Glutamate <=> Ammonia. L-Glutamate + NADP+ + H2O <=> 2-Oxoglutarate + Ammonia + NADPH + H+ (R00248, EC 1.4.1.4). Catalysed by glutamate dehydrogenase (NADP+): gdh (PIN17_A1094).
  L-Glutamine => Ammonia. L-Glutamine + H2O <=> L-Glutamate + Ammonia (R00256, EC 6.3.5.5). Catalysed by carbamoyl-phosphate synthase large subunit: carB; carbamoyl-phosphate synthase small subunit: carA.

[Compounds on the reference map, across all species]
CO2; Ammonia; L-Glutamate; 2-Oxoglutarate; L-Aspartate; L-Arginine; L-Glutamine; L-Ornithine; Urea; Fumarate; Carbamoyl phosphate; HCO3-; L-Citrulline; N-Acetylornithine; N-Acetyl-L-glutamate; Urea-1-carboxylate; N-Acetyl-L-glutamate 5-semialdehyde; N-(L-Arginino)succinate; N-Acetyl-L-glutamate 5-phosphate; N-Acetyl-L-citrulline; LysW-L-glutamate; LysW-L-glutamyl 5-phosphate; LysW-L-glutamate 5-semialdehyde; LysW-L-ornithine

[Related pathways]
  Citrate cycle (TCA cycle); Pyrimidine metabolism; Alanine, aspartate and glutamate metabolism; Arginine and proline metabolism; D-Amino acid metabolism; Nitrogen metabolism
